EMBL GEMs Terribacillus aidingensis MP602: Valine, leucine and isoleucine degradation
Organism: Terribacillus aidingensis MP602
3 reactions and 4 genes.
The model file names no subsystems; reactions are grouped by the subsystem or pathway that their identifiers have in BiGG, VMH, KEGG or MetaCyc, so a group may be only a fragment of its pathway.

- 4-Methyl-2-oxopentanoate + CoA + NAD+ → CO2 + NADH + Isovaleryl-CoA in the cytosol. 2-oxoisovalerate dehydrogenase (acylating; 4-methyl-2-oxopentaoate) (EC 1.2.1.25), encoded by WP_038561104.1 and WP_038561108.1 and WP_038561111.1 and WP_038565810.1.
- 3-Methyl-2-oxobutanoate + CoA + NAD+ → CO2 + NADH + Isobutyryl-CoA in the cytosol. 2-oxoisovalerate dehydrogenase (acylating; 3-methyl-2-oxobutanoate) (EC 1.2.1.25), encoded by WP_038561104.1 and WP_038561108.1 and WP_038561111.1 and WP_038565810.1.
- (S)-3-Methyl-2-oxopentanoate + CoA + NAD+ → CO2 + NADH + 2-Methylbutanoyl-CoA in the cytosol. 2-oxoisovalerate dehydrogenase (acylating; 3-methyl-2-oxopentanoate) (EC 1.2.1.25), encoded by WP_038561104.1 and WP_038561108.1 and WP_038561111.1 and WP_038565810.1.

Genes: WP_038561104.1, WP_038561108.1, WP_038561111.1, WP_038565810.1